Organism: Eucalyptus grandis
Source: MapMan bin assignment (MapMan 3, Phytozome 201)

Genes assigned to this bin (1):
- histidine

MapMan bin: amino acid metabolism > synthesis > histidine
Identifier: 13.1.7.1002
Parent bin: amino acid metabolism > synthesis > histidine
